2607663.3 (emmamglass/ProbioticsAndWomensHealth): Drug metabolism - other enzymes
Organism: Yersinia canariae
11 reactions and 11 genes.
The model file names no subsystems; reactions are grouped by the subsystem or pathway that their identifiers have in BiGG, VMH, KEGG or MetaCyc, so a group may be only a fragment of its pathway.
Gene identifiers with a prefix, such as yca:F0T03_14350, appear to be sequence matches in KEGG and can belong to other species.

- 5'-Deoxy-5-fluorocytidine + H2O + H+ <=> Doxifluridine + NH3 in the cytosol. 5'-deoxy-5-fluorocytidine aminohydrolase (EC 3.5.4.5), encoded by yca:F0T03_14350.
- Ribose 1-phosphate + 5-FU => 5-Fluorouridine + Phosphate in the cytosol. 5-fluorouridine:phosphate alpha-D-ribosyltransferase (EC 2.4.2.3), encoded by yca:F0T03_01280.
- ATP + 5-Fluorouridine <=> 5-Fluorouridine monophosphate + ADP + H+ in the cytosol. ATP:5-fluorouridine 5'-phosphotransferase (EC 2.7.1.48), encoded by ypk:y2646.
- 6-Methylmercaptopurine + PRPP <=> 6-Methylthioinosine-5'-monophosphate + PPi + H+ in the cytosol. 6-Methylthiopurine 5'-Monophosphate Ribonucleotide:Diphosphate Phospho-D-Ribosyltransferase (EC 2.4.2.8), encoded by paeu:BN889_05176 or yen:YE0713.
- Mercaptopurine + PRPP <=> 6-Thioinosine 5'-monophosphate + PPi + H+ in the cytosol. 6-Thioinosine 5'-Monophosphate:Diphosphate Phospho-D-Ribosyltransferase (EC 2.4.2.8), encoded by paeu:BN889_05176 or yen:YE0713.
- 6-Thioinosine 5'-monophosphate + H2O + NAD <=> 6-Thioxanthine 5'-monophosphate + NADH + H+ in the cytosol. 6-thioinosine 5'-monophosphate:NAD+ oxidoreductase (EC 1.1.1.205), encoded by yca:F0T03_05870 or cag:Cagg_3391 or metz:METMT2_0522.
- H2O + ATP + L-Glutamine + 6-Thioxanthine 5'-monophosphate <=> 6-Thioguanosine monophosphate + PPi + AMP + L-Glutamate + 3 H+ in the cytosol. 6-Thioxanthine 5'-Monophosphate:L-Glutamine Amido-Ligase (Amp-Forming) (EC 6.3.5.2), encoded by yca:F0T03_05875.
- Thioguanine + PRPP <=> 6-Thioguanosine monophosphate + PPi + H+ in the cytosol. 6-Thioguanosine Monophosphate:Diphosphate Phospho-D-Ribosyltransferase (EC 2.4.2.8), encoded by paeu:BN889_05176 or yen:YE0713.
- 5-Deoxyribose-1-phosphate + 5-FU => Phosphate + Doxifluridine in the cytosol. 5'-deoxy-5-fluorouridine:phosphate deoxy-alpha-D-ribosyltransferase (EC 2.4.2.4), encoded by yca:F0T03_03480.
- deoxyribose-1-phosphate + 5-FU => Floxuridine + Phosphate in the cytosol. 5-fluorodeoxyuridine:phosphate deoxy-alpha-D-ribosyltransferase (EC 2.4.2.4), encoded by yca:F0T03_03480.
- Floxuridine + ATP <=> 5-Fluorodeoxyuridine monophosphate + ADP + H+ in the cytosol. ATP:5-fluorodeoxyuridine 5'-phosphotransferase (EC 2.7.1.21), encoded by yca:F0T03_11425.